16S rRNA modification in Epidermidibacterium keratini EPI-7

Genome GCF_009834025.1 (Actinomycetota); 11 of 16 orthologous groups present.

- RsmA, 16S rRNA A1518 and A1519 N6-dimethyltransferase RsmA/KsgA/DIM1 (COG0030; EC 2.1.1.182): EK0264_RS06100 (WP_159543928.1, 179 aa), EK0264_RS13845 (WP_159546395.1, 284 aa)
  adenosine(1518)/adenosine(1519) in 16S rRNA + 4 S-adenosyl-L-methionine = N(6)-dimethyladenosine(1518)/N(6)-dimethyladenosine(1519) in 16S rRNA + 4 S-adenosyl-L-homocysteine + 4 H(+)
- RsmB, 16S rRNA C967 or C1407 C5-methylase, RsmB/RsmF family (COG0144; EC 2.1.1.176): EK0264_RS00965 (WP_225984032.1, 491 aa)
  cytidine(967) in 16S rRNA + S-adenosyl-L-methionine = 5-methylcytidine(967) in 16S rRNA + S-adenosyl-L-homocysteine + H(+)
- RsmC, 16S rRNA G1207 or 23S rRNA G1835 methylase RsmC/RlmG (COG2813; EC 2.1.1.172;EC 2.1.1.174): EK0264_RS13725 (WP_159546380.1, 203 aa), EK0264_RS14745 (WP_159546558.1, 372 aa)
  guanosine(1207) in 16S rRNA + S-adenosyl-L-methionine = N(2)-methylguanosine(1207) in 16S rRNA + S-adenosyl-L-homocysteine + H(+); guanosine(1835) in 23S rRNA + S-adenosyl-L-methionine = N(2)-methylguanosine(1835) in 23S rRNA + S-adenosyl-L-homocysteine + H(+)
- RsmD, 16S rRNA G966 N2-methylase RsmD (COG0742; EC 2.1.1.171): EK0264_RS16990 (WP_159546932.1, 185 aa)
  guanosine(966) in 16S rRNA + S-adenosyl-L-methionine = N(2)-methylguanosine(966) in 16S rRNA + S-adenosyl-L-homocysteine + H(+)
- RsmE, 16S rRNA U1498 N3-methylase RsmE (COG1385; EC 2.1.1.193): EK0264_RS02860 (WP_225984082.1, 247 aa)
  uridine(1498) in 16S rRNA + S-adenosyl-L-methionine = N(3)-methyluridine(1498) in 16S rRNA + S-adenosyl-L-homocysteine + H(+)
- RsmG, 16S rRNA G527 N7-methylase RsmG (COG0357; EC 2.1.1.170): EK0264_RS09455 (WP_159545014.1, 214 aa)
  guanosine(527) in 16S rRNA + S-adenosyl-L-methionine = N(7)-methylguanosine(527) in 16S rRNA + S-adenosyl-L-homocysteine
- RmsH, 16S rRNA C1402 N4-methylase RsmH (COG0275; EC 2.1.1.199): EK0264_RS01810 (WP_159542336.1, 321 aa)
  cytidine(1402) in 16S rRNA + S-adenosyl-L-methionine = N(4)-methylcytidine(1402) in 16S rRNA + S-adenosyl-L-homocysteine + H(+)
- RsmI, 16S rRNA C1402 (ribose-2'-O) methylase RsmI (COG0313; EC 2.1.1.198): EK0264_RS13755 (WP_225983856.1, 297 aa)
  cytidine(1402) in 16S rRNA + S-adenosyl-L-methionine = 2'-O-methylcytidine(1402) in 16S rRNA + S-adenosyl-L-homocysteine + H(+)
- RimM, 16S rRNA maturation factor RimM (COG0806): EK0264_RS17200 (WP_159546969.1, 168 aa)
- RsuA, 16S rRNA U516 or 23S rRNA U2605 pseudouridylate synthase RsuA (COG1187; EC 5.4.99.19): EK0264_RS00480 (WP_225984023.1, 292 aa)
  uridine(516) in 16S rRNA = pseudouridine(516) in 16S rRNA
- YbeY, 16S rRNA maturation RNase YbeY (COG0319): EK0264_RS02845 (WP_159542692.1, 162 aa)
Not found in this genome: IMP4 (COG2136), Nop10 (COG2260), Tsr3 (COG2042), GAR1 (COG3277), RlmE (COG0293)
